Biosynthesis of vancomycin group antibiotics in Erwinia carotovora subsp. atroseptica (strain SCRI 1043 / ATCC BAA-672)
Subsystem of Path2Models BMID000000140980, a genome-scale metabolic model of Erwinia carotovora subsp. atroseptica (strain SCRI 1043 / ATCC BAA-672). It holds 1 reaction and 5 genes.
The model assigns no subsystems; reactions are grouped by the KEGG pathway of their KEGG reaction, so a group may be only a fragment of its pathway. Arrows are two-way because the pipeline did not curate directions.

1. dTDPglucose 4,6-hydro-lyase, EC 4.2.1.46
   H2O + dTDP-4-dehydro-6-deoxy-alpha-D-glucose ⇌ dTDP-alpha-D-glucose  (intracellular)
   Genes: ECA1430 or ECA4206 or MetaCyc_GJNB_1467_MONOMER or MetaCyc_GJNB_1470_MONOMER or MetaCyc_GJNB_4295_MONOMER

Genes: ECA1430, ECA4206, MetaCyc_GJNB_1467_MONOMER, MetaCyc_GJNB_1470_MONOMER, MetaCyc_GJNB_4295_MONOMER